A KEGG organism pathway
Organism: Pseudomonas cucumis (Prokaryotes > Bacteria > other Gammaproteobacteria > Pseudomonas)
Genes are placed on KEGG's reference pathway by orthology. The organism may not use every step.
Only part of this genome's gene assignments is listed here.

[Reaction sequence 1]
(1) Nitrate <=> Nitrite. Nitrite + Acceptor + H2O <=> Nitrate + Reduced acceptor (R00798, EC 1.7.99.-). Catalysed by nitrate reductase / nitrite oxidoreductase, alpha subunit: PSH97_16770; nitrate reductase / nitrite oxidoreductase, beta subunit: narH (PSH97_16765); nitrate reductase gamma subunit: narI (PSH97_16755).
(2) Nitrite => Nitric oxide. Nitric oxide + H2O + Ferricytochrome c <=> Nitrite + Ferrocytochrome c + H+ (R00783, EC 1.7.2.1). Catalysed by nitrite reductase (NO-forming) / hydroxylamine reductase: nirS (PSH97_16895). Alternatively: Nitric oxide + H2O + Oxidized azurin <=> Nitrite + Reduced azurin + H+ (R00785, EC 1.7.2.1). Catalysed by nitrite reductase (NO-forming) / hydroxylamine reductase: nirS.
(3) Nitric oxide => Nitrous oxide. 2 Nitric oxide + 2 Ferrocytochrome c + 2 H+ <=> Nitrous oxide + 2 Ferricytochrome c + H2O (R00294, EC 1.7.2.5). Catalysed by nitric oxide reductase subunit B: PSH97_16870.
(4) Nitrous oxide => Nitrogen. Nitrogen + 2 Ferricytochrome c + H2O <=> Nitrous oxide + 2 Ferrocytochrome c + 2 H+ (R02804, EC 1.7.2.4). Catalysed by nitrous-oxide reductase: nosZ (PSH97_16975).

[Reaction sequence 2]
(1) Nitrate <=> Nitrite. Reaction R00798 (PSH97_16770, narH, narI), as in step 1 of reaction sequence 1.
(2) Nitrite => Ammonia. Ammonia + 3 NAD+ + 2 H2O <=> Nitrite + 3 NADH + 3 H+ (R00787, EC 1.7.1.15, 1.7.1.4). Catalysed by nitrite reductase (NADH) large subunit: nirB (PSH97_15120); nitrite reductase (NADH) small subunit: nirD (PSH97_15115); nitrite reductase [NAD(P)H] small subunit: nirD (PSH97_09230); nitrite reductase [NAD(P)H] large subunit: nirB (PSH97_09235). Alternatively: Ammonia + 3 NADP+ + 2 H2O <=> Nitrite + 3 NADPH + 3 H+ (R00789, EC 1.7.1.4). Catalysed by nitrite reductase [NAD(P)H] small subunit: nirD; nitrite reductase [NAD(P)H] large subunit: nirB.

[Further reactions]
* Nitrate => Nitrite. Nitrate + Hydroquinone <=> Nitrite + Quinone + H2O (R09497, EC 1.7.5.1). Catalysed by nitrate reductase / nitrite oxidoreductase, alpha subunit: PSH97_16770; nitrate reductase / nitrite oxidoreductase, beta subunit: narH; nitrate reductase gamma subunit: narI.
* Carbamoyl phosphate => Carbamate. ATP + Carbamate <=> ADP + Carbamoyl phosphate (R01395, EC 2.7.2.2). Catalysed by carbamate kinase: arcC (PSH97_21370).
* Ammonia => L-Glutamine. ATP + L-Glutamate + Ammonia <=> ADP + Orthophosphate + L-Glutamine (R00253, EC 6.3.1.2). Catalysed by glutamine synthetase: glnA (PSH97_01605), PSH97_06665, PSH97_07265, PSH97_11195, PSH97_11725, PSH97_14300, PSH97_17435, PSH97_26755, PSH97_26765.
* L-Glutamate <=> Ammonia. L-Glutamate + NAD+ + H2O <=> 2-Oxoglutarate + Ammonia + NADH + H+ (R00243, EC 1.4.1.2). Catalysed by glutamate dehydrogenase: PSH97_12940.
* L-Glutamate <=> Ammonia. L-Glutamate + NADP+ + H2O <=> 2-Oxoglutarate + Ammonia + NADPH + H+ (R00248, EC 1.4.1.13). Catalysed by glutamate synthase (NADPH) large chain: gltB (PSH97_01935); glutamate synthase (NADPH) small chain: PSH97_01940.
* L-Glutamine => L-Glutamate. 2 L-Glutamate + NADP+ <=> L-Glutamine + 2-Oxoglutarate + NADPH + H+ (R00114, EC 1.4.1.13). Catalysed by glutamate synthase (NADPH) large chain: gltB; glutamate synthase (NADPH) small chain: PSH97_01940.
* CO2 => HCO3-. HCO3- + H+ <=> CO2 + H2O (R10092, EC 4.2.1.1). Catalysed by carbonic anhydrase: PSH97_00420, PSH97_12030, can (PSH97_23500).
* HCO3- + Cyanate => Carbamate. Cyanate + H+ + HCO3- <=> CO2 + Carbamate (R03546, EC 4.2.1.104). Catalysed by cyanate lyase: cynS (PSH97_12035).
* Hydroxylamine => Ammonia. Ammonia + NAD+ + H2O <=> Hydroxylamine + NADH + H+ (R00143, EC 1.7.99.1). Catalysed by nitrite reductase (NO-forming) / hydroxylamine reductase: nirS.
* 2-Nitropropane => Nitrite. Ethylnitronate + Oxygen + Reduced FMN <=> Acetaldehyde + Nitrite + FMN + H2O (R00025, EC 1.13.12.16). Catalysed by nitronate monooxygenase: PSH97_14790, PSH97_25290.
* Nitrile => Ammonia. Nitrile + 2 H2O <=> Carboxylate + Ammonia (R00540, EC 3.5.5.1). Catalysed by nitrilase: PSH97_13435.

[Other genes on the map]
* PSH97_16780: NarK/NasA family nitrate transporter [K02575]

This pathway is Nitrogen metabolism - Pseudomonas cucumis.
KEGG pathway pcuc00910
Class: Metabolism > Energy metabolism

[Modules complete in this genome]
* Denitrification, nitrate => nitrogen (M00529)
* Assimilatory nitrate reduction, nitrate => ammonia (M00531)
* Dissimilatory nitrate reduction, nitrate => ammonia (M00530)
